Organism: Populus alba x Populus glandulosa

Receptors in cell-cell communication lists:
1. Pag.A06G001164.1.v3.1: listed by PlantPhoneDB; from orthologs
2. Pag.A11G000792.1.v3.1: listed by PlantPhoneDB; from orthologs
3. Pag.A15G000864.1.v3.1: listed by PlantPhoneDB; from orthologs
4. Pag.B06G001057.1.v3.1: listed by PlantPhoneDB; from orthologs

Ligand: Pag.B05G001434.1.v3.1